Organism: Helianthus annuus
Source: MapMan bin assignment (PLAZA 5.0)

Genes assigned to this bin (4):
HanXRQChr03g0079751, HanXRQChr05g0152621, HanXRQChr03g0079801, HanXRQChr03g0079771

MapMan bin: Cell cycle organisation > mitosis and meiosis > meiotic recombination > meiotic crossover > class I interference-sensitive crossover pathway > MSH4-MSH5 Holliday junction stabilizing heterodimer > component MSH5
Identifier: 13.3.5.5.1.2.2
Parent bin: Cell cycle organisation > mitosis and meiosis > meiotic recombination > meiotic crossover > class I interference-sensitive crossover pathway > MSH4-MSH5 Holliday junction stabilizing heterodimer
